Organism: Leucobacter insecticola. Proteins placed by automatic annotation (unreviewed entries).

Sub-pathway: ppGpp from GTP
Step 1 of 2: GTP diphosphokinase (EC 2.7.6.5). Genes: G7067_09770 (A0A6G8FLQ7)
  GTP + ATP = guanosine 3'-diphosphate 5'-triphosphate + AMP [RHEA:22088]

Pathway: ppGpp biosynthesis (purine metabolism) in Leucobacter insecticola.
